Upstream protein: Bglap3
Organism: Mus musculus (translated from human by orthology)
Modification: phosphorylation
Evidence: text mining, prediction, high-throughput screens or automatic expansion of pathway diagrams; not curated as such by hand; the effect may be indirect
Protein name: Osteocalcin-related protein

Proteins and sites reported downstream:
Rps6kb1: Thr412 [Sparser; PMID 27689017]